One subsystem of EMBL GEMs Moheibacter sediminis CGMCC 1 12708, a genome-scale metabolic model of Moheibacter sediminis CGMCC 1 12708: 7 reactions and 3 genes.
The model file names no subsystems; reactions are grouped by the subsystem or pathway that their identifiers have in BiGG, VMH, KEGG or MetaCyc, so a group may be only a fragment of its pathway.

- 3-(4-Hydroxyphenyl)pyruvate + O2 → CO2 + Homogentisate in the cytosol. 4 Hydroxyphenylpyruvateoxygen oxidoreductase (EC 1.13.11.27), encoded by WP_084018007.1.
- O2 + Homogentisate → H+ + 4 Maleylacetoacetate in the cytosol. Homogentisateoxygen 1 2 oxidoreductase  decyclizing (EC 1.13.11.5), no gene assigned.
- 4 Maleylacetoacetate → 4 Fumarylacetoacetate in the cytosol. Maleylacetoacetate isomerase (EC 5.2.1.2), no gene assigned.
- H2O + 4 Fumarylacetoacetate → Acetoacetate + Fumarate + H+ in the cytosol. Fumarylacetoacetase (EC 3.7.1.2), encoded by WP_084016319.1.
- H2O + NAD+ + 2-Hydroxy-5-carboxymethylmuconate-Semialdehyde → 2 H+ + NADH + 5-Carboxymethyl-2-hydroxymuconate in the cytosol. 4 carboxy 2 hydroxymuconate 6 semialdehyde dehydrogenase (EC 1.2.1.60), no gene assigned.
- 5-Carboxymethyl-2-hydroxymuconate → 5-Carboxy-2-oxohept-3-enedioate in the cytosol. 5 carboxymethyl 2 hydroxymuconate delta isomerase (EC 5.3.3.10), no gene assigned.
- 2-Hydroxyhepta-2-4-dienedioate ⇌ 2-Oxohept-3-ene-1,7-dioate in the cytosol. 2-hydroxyhepta-2,4-diene-1,7-dioate isomerase, encoded by WP_084017352.1.

Subsystem: Tyrosine metabolism